# Aminoacyl-tRNA biosynthesis - Fermentimonas caenicola
KEGG pathway pbt00970
Organism: Fermentimonas caenicola (Prokaryotes > Bacteria > Bacteroidota > Fermentimonas)
Genes are placed on KEGG's reference pathway by orthology. The organism may not use every step.
Only part of this genome's gene assignments is listed here.
Class: Genetic Information Processing > Translation

## Reactions
  L-Tyrosine => L-Tyrosyl-tRNA(Tyr). ATP + L-Tyrosine + tRNA(Tyr) <=> AMP + Diphosphate + L-Tyrosyl-tRNA(Tyr) (R02918, EC 6.1.1.1). Catalysed by tyrosyl-tRNA synthetase: tyrS (ING2E5B_1096).
  L-Alanine => L-Alanyl-tRNA. ATP + L-Alanine + tRNA(Ala) <=> AMP + Diphosphate + L-Alanyl-tRNA (R03038, EC 6.1.1.7). Catalysed by alanyl-tRNA synthetase: alaS (ING2E5B_2226).
  L-Arginine => L-Arginyl-tRNA(Arg). ATP + L-Arginine + tRNA(Arg) <=> AMP + Diphosphate + L-Arginyl-tRNA(Arg) (R03646, EC 6.1.1.19). Catalysed by arginyl-tRNA synthetase: argS (ING2E5B_2192).
  L-Asparagine => L-Asparaginyl-tRNA(Asn). ATP + L-Asparagine + tRNA(Asn) <=> AMP + Diphosphate + L-Asparaginyl-tRNA(Asn) (R03648, EC 6.1.1.22). Catalysed by asparaginyl-tRNA synthetase: asnS (ING2E5B_0991).
  L-Cysteine => L-Cysteinyl-tRNA(Cys). ATP + L-Cysteine + tRNA(Cys) <=> AMP + Diphosphate + L-Cysteinyl-tRNA(Cys) (R03650, EC 6.1.1.16). Catalysed by cysteinyl-tRNA synthetase: cysS (ING2E5B_2124).
  L-Glutamine => Glutaminyl-tRNA. ATP + L-Glutamine + tRNA(Gln) <=> AMP + Diphosphate + Glutaminyl-tRNA (R03652, EC 6.1.1.18). Catalysed by glutaminyl-tRNA synthetase: glnS (ING2E5B_0884).
  Glycine => Glycyl-tRNA(Gly). ATP + Glycine + tRNA(Gly) <=> AMP + Diphosphate + Glycyl-tRNA(Gly) (R03654, EC 6.1.1.14). Catalysed by glycyl-tRNA synthetase: ING2E5B_1195.
  L-Histidine => L-Histidyl-tRNA(His). ATP + L-Histidine + tRNA(His) <=> AMP + Diphosphate + L-Histidyl-tRNA(His) (R03655, EC 6.1.1.21). Catalysed by histidyl-tRNA synthetase: hisS (ING2E5B_1349).
  L-Isoleucine => L-Isoleucyl-tRNA(Ile). ATP + L-Isoleucine + tRNA(Ile) <=> AMP + Diphosphate + L-Isoleucyl-tRNA(Ile) (R03656, EC 6.1.1.5). Catalysed by isoleucyl-tRNA synthetase: ileS (ING2E5B_1994).
  L-Leucine => L-Leucyl-tRNA. ATP + L-Leucine + tRNA(Leu) <=> AMP + Diphosphate + L-Leucyl-tRNA (R03657, EC 6.1.1.4). Catalysed by leucyl-tRNA synthetase: leuS (ING2E5B_2020).
  L-Lysine => L-Lysyl-tRNA. ATP + L-Lysine + tRNA(Lys) <=> AMP + Diphosphate + L-Lysyl-tRNA (R03658, EC 6.1.1.6). Catalysed by lysyl-tRNA synthetase, class II: lysS (ING2E5B_2390).
  L-Methionine => L-Methionyl-tRNA. ATP + L-Methionine + tRNA(Met) <=> AMP + Diphosphate + L-Methionyl-tRNA (R03659, EC 6.1.1.10). Catalysed by methionyl-tRNA synthetase: metG (ING2E5B_0344).
  L-Methionyl-tRNA + 10-Formyltetrahydrofolate <=> Tetrahydrofolate + N-Formylmethionyl-tRNA (R03940, EC 2.1.2.9). Catalysed by methionyl-tRNA formyltransferase: fmt (ING2E5B_0310).
  L-Phenylalanine => L-Phenylalanyl-tRNA(Phe). ATP + L-Phenylalanine + tRNA(Phe) <=> AMP + Diphosphate + L-Phenylalanyl-tRNA(Phe) (R03660, EC 6.1.1.20). Catalysed by phenylalanyl-tRNA synthetase alpha chain: pheS (ING2E5B_1026); phenylalanyl-tRNA synthetase beta chain: pheT (ING2E5B_0251).
  L-Proline => L-Prolyl-tRNA(Pro). ATP + L-Proline + tRNA(Pro) <=> AMP + Diphosphate + L-Prolyl-tRNA(Pro) (R03661, EC 6.1.1.15). Catalysed by prolyl-tRNA synthetase: proS (ING2E5B_0825).
  L-Serine => L-Seryl-tRNA(Ser). ATP + L-Serine + tRNA(Ser) <=> AMP + Diphosphate + L-Seryl-tRNA(Ser) (R03662, EC 6.1.1.11). Catalysed by seryl-tRNA synthetase: serS (ING2E5B_1023).
  L-Threonine => L-Threonyl-tRNA(Thr). ATP + L-Threonine + tRNA(Thr) <=> AMP + Diphosphate + L-Threonyl-tRNA(Thr) (R03663, EC 6.1.1.3). Catalysed by threonyl-tRNA synthetase: thrS (ING2E5B_2154).
  L-Tryptophan => L-Tryptophanyl-tRNA(Trp). ATP + L-Tryptophan + tRNA(Trp) <=> AMP + Diphosphate + L-Tryptophanyl-tRNA(Trp) (R03664, EC 6.1.1.2). Catalysed by tryptophanyl-tRNA synthetase: trpS (ING2E5B_0059).
  L-Valine => L-Valyl-tRNA(Val). ATP + L-Valine + tRNA(Val) <=> AMP + Diphosphate + L-Valyl-tRNA(Val) (R03665, EC 6.1.1.9). Catalysed by valyl-tRNA synthetase: valS (ING2E5B_2230).
  L-Aspartate => L-Aspartyl-tRNA(Asp). tRNA(Asp) + L-Aspartate + ATP <=> L-Aspartyl-tRNA(Asp) + Diphosphate + AMP (R05577, EC 6.1.1.12). Catalysed by aspartyl-tRNA synthetase: aspS (ING2E5B_1760).
  L-Glutamate => L-Glutamyl-tRNA(Glu). tRNA(Glu) + L-Glutamate + ATP <=> L-Glutamyl-tRNA(Glu) + Diphosphate + AMP (R05578, EC 6.1.1.17). Catalysed by glutamyl-tRNA synthetase: gltX (ING2E5B_1905).
  L-Serine => L-Seryl-tRNA(Sec). ATP + L-Serine + tRNA(Sec) <=> AMP + Diphosphate + L-Seryl-tRNA(Sec) (R08218, EC 6.1.1.11). Catalysed by seryl-tRNA synthetase: serS.

## Other genes on the map
  ING2E5B_1204: tRNA-Asn [K14220]
  ING2E5B_0008: tRNA-Cys [K14222]
